DCHS1
Organism: Equus caballus

Receptors in cell-cell communication lists:
- FAT4: listed by ConnectomeDB2025; inferred from the human pair; PMID 28826487